A KEGG organism pathway
Organism: Indicator indicator (greater honeyguide) (Eukaryotes > Animals > Birds > other Telluraves)
Projected from a reference pathway through KEGG orthologs, so not all of it need apply to this organism.
Only part of this genome's gene assignments is listed here.

## Reactions
- 1-(1-Alkenyl)-sn-glycero-3-phosphocholine => sn-Glycero-3-phosphocholine. 1-(1-Alkenyl)-sn-glycero-3-phosphocholine + H2O <=> Aldehyde + sn-Glycero-3-phosphocholine (R02745, EC 3.3.2.2). Catalysed by alkenylglycerophosphocholine hydrolase: TMEM86A (128973941).
- sn-Glycero-3-phosphoethanolamine => 1-(1-Alkenyl)-sn-glycero-3-phosphoethanolamine. 1-(1-Alkenyl)-sn-glycero-3-phosphoethanolamine + H2O <=> Aldehyde + sn-Glycero-3-phosphoethanolamine (R03415, EC 3.3.2.2). Catalysed by alkenylglycerophosphocholine hydrolase: TMEM86A.
- O-1-Alk-1-enyl-2-acyl-sn-glycero-3-phosphoethanolamine => 1-(1-Alkenyl)-sn-glycero-3-phosphoethanolamine. O-1-Alk-1-enyl-2-acyl-sn-glycero-3-phosphoethanolamine + H2O <=> 1-(1-Alkenyl)-sn-glycero-3-phosphoethanolamine + Carboxylate (R07379, EC 3.1.1.4). Catalysed by secretory phospholipase A2: PLA2G12B (128968131), PLA2G12A (128968431), 128972231, PLA2G10 (128974605), 128977535; phospholipase B1, membrane-associated: PLB1 (128978989); calcium-independent phospholipase A2: PLA2G6 (128971202).
- 1-(1-Alkenyl)-sn-glycero-3-phosphoethanolamine => 1-(1-Alkenyl)-sn-glycerol. 1-(1-Alkenyl)-sn-glycero-3-phosphoethanolamine + H2O <=> 1-(1-Alkenyl)-sn-glycerol + Ethanolamine phosphate (R07380, EC 3.1.4.-). Catalysed by ectonucleotide pyrophosphatase/phosphodiesterase family member 6: ENPP6 (128968738).
- 1-(1-Alkenyl)-sn-glycero-3-phosphoethanolamine => 1-(1-Alkenyl)-sn-glycero-3-phosphate. 1-(1-Alkenyl)-sn-glycero-3-phosphoethanolamine + H2O <=> 1-(1-Alkenyl)-sn-glycero-3-phosphate + Ethanolamine (R07388, EC 3.1.4.39). Catalysed by ectonucleotide pyrophosphatase/phosphodiesterase family member 2: ENPP2 (128970219); lysophospholipase D: GDPD1 (128976964).
- O-1-Alk-1-enyl-2-acyl-sn-glycero-3-phosphoethanolamine => 2-Acyl-1-(1-alkenyl)-sn-glycero-3-phosphate. O-1-Alk-1-enyl-2-acyl-sn-glycero-3-phosphoethanolamine + H2O <=> 2-Acyl-1-(1-alkenyl)-sn-glycero-3-phosphate + Ethanolamine (R07385, EC 3.1.4.4). Catalysed by phospholipase D1/2: PLD1 (128970948); phospholipase D3/4: PLD4 (128981617).
- 2-Acetyl-1-alkyl-sn-glycero-3-phosphocholine => 1-Organyl-2-lyso-sn-glycero-3-phosphocholine. 2-Acetyl-1-alkyl-sn-glycero-3-phosphocholine + H2O <=> 1-Organyl-2-lyso-sn-glycero-3-phosphocholine + Acetate (R04452, EC 3.1.1.47). Catalysed by platelet-activating factor acetylhydrolase IB subunit beta/gamma: PAFAH1B2 (128977923).
- 1-Organyl-2-lyso-sn-glycero-3-phosphocholine => 2-Acetyl-1-alkyl-sn-glycero-3-phosphocholine. Acetyl-CoA + 1-Organyl-2-lyso-sn-glycero-3-phosphocholine <=> CoA + 2-Acetyl-1-alkyl-sn-glycero-3-phosphocholine (R03437, EC 2.3.1.67). Catalysed by lysophosphatidylcholine acyltransferase / lyso-PAF acetyltransferase: LPCAT1 (128967563), LPCAT2 (128973347).
- 1-Organyl-2-lyso-sn-glycero-3-phosphocholine => 1-Radyl-2-acyl-sn-glycero-3-phosphocholine. Acyl-CoA + 1-Organyl-2-lyso-sn-glycero-3-phosphocholine <=> CoA + 1-Radyl-2-acyl-sn-glycero-3-phosphocholine (R03438, EC 2.3.1.23). Catalysed by lysophosphatidylcholine acyltransferase / lyso-PAF acetyltransferase: LPCAT1, LPCAT2.
- 1-Radyl-2-acyl-sn-glycero-3-phosphocholine => 1-Organyl-2-lyso-sn-glycero-3-phosphocholine. 1-Radyl-2-acyl-sn-glycero-3-phosphocholine + H2O <=> 1-Organyl-2-lyso-sn-glycero-3-phosphocholine + Carboxylate (R07387, EC 3.1.1.4). Catalysed by secretory phospholipase A2: PLA2G12B, PLA2G12A, 128972231, PLA2G10, 128977535; phospholipase B1, membrane-associated: PLB1; calcium-independent phospholipase A2: PLA2G6.
- 2-Acyl-1-alkyl-sn-glycero-3-phosphate => 1-Alkyl-2-acylglycerol. 2-Acyl-1-alkyl-sn-glycero-3-phosphate + H2O <=> 1-Alkyl-2-acylglycerol + Orthophosphate (R04162, EC 3.1.3.4). Catalysed by phospholipid phosphatase: PLPP3 (128969414), PLPP2 (128978295), PLPP1 (128979832).
- Galactosyl-1-alkyl-2-acylglycerol => Seminolipid. 3'-Phosphoadenylyl sulfate + Galactosyl-1-alkyl-2-acylglycerol <=> Adenosine 3',5'-bisphosphate + Seminolipid (R10805, EC 2.8.2.11). Catalysed by galactosylceramide sulfotransferase: GAL3ST1 (128975820).
- Acylglycerone phosphate => O-Alkylglycerone phosphate. Acylglycerone phosphate + Long-chain alcohol <=> O-Alkylglycerone phosphate + Long-chain acid anion (R04311, EC 2.5.1.26). Catalysed by alkyldihydroxyacetonephosphate synthase: AGPS (128966999).

The pathway described above: Ether lipid metabolism - Indicator indicator (greater honeyguide)
KEGG pathway iin00565
Class: Metabolism > Lipid metabolism
